A KEGG organism pathway
Organism: Egretta garzetta (little egret) (Eukaryotes > Animals > Birds > other Neoaves)
Genes are placed on KEGG's reference pathway by orthology. The organism may not use every step.
Only part of this genome's gene assignments is listed here.

Interactions and regulation (reference wiring, genes placed by orthology):
* MMAB activates Cob(II)alamin by binding.
* Cobamide coenzyme activates MMUT.
* Cobamide coenzyme binds MMAA.
* MMAA binds MMUT.
* Hydroxocobalamin/Cyanocobalamin/Methylcobalamin activates MMACHC by binding.
* Cob(II)alamin binds MMADHC.
* Cob(II)alamin activates MMADHC by binding.
* MMADHC changes state to Cob(II)alamin.
* [Methionine synthase]-cob(II)alamin activates MTRR by binding.

Genes:
* MTR (104131010): methionine synthase [K00548; EC 2.1.1.13]
* MTRR (104126205): methionine synthase reductase [K00597; EC 1.16.1.8]
* MMAB (104123821): cob(I)yrinic acid a,c-diamide adenosyltransferase, mitochondrial [K00798; EC 2.5.1.17]
* MMUT (104127002): methylmalonyl-CoA mutase, mitochondrial [K01847; EC 5.4.99.2]
* ABCD4 (104133236): LOW QUALITY PROTEIN: ATP-binding cassette sub-family D member 4 [K05678; EC 7.6.2.8]
* MMAA (104130597): GTPase [K07588; EC 3.6.5.-]
* PRDX1 (104126261): peroxiredoxin-1 isoform X1 [K13279; EC 1.11.1.24]
* LMBRD1 (104127403): lysosomal cobalamin transport escort protein LMBD1 [K14617]
* MMACHC (104126262): methylmalonic aciduria and homocystinuria type C protein [K14618; EC 1.16.1.6, 2.5.1.151]
* ZNF143 (104123182): zinc finger protein 143/76 [K20828]
* ZNF76 (104125716): zinc finger protein 143/76 [K20828]
* MMADHC (104130398): cobalamin trafficking protein CblD [K26006]

The pathway described above: Cobalamin transport and metabolism - Egretta garzetta (little egret)
KEGG pathway egz04980
Class: Organismal Systems > Digestive system
